L-arginine biosynthesis in Evtepia gabavorous

Class: Amino-acid biosynthesis. Proteins placed by automatic annotation (unreviewed entries).

Sub-pathway: N(2)-acetyl-L-ornithine from L-glutamate
Step 1 of 4: amino-acid N-acetyltransferase (EC 2.3.1.1); glutamate N-acetyltransferase (EC 2.3.1.35). Genes: argJ (DV520_08605, A0A3E2B2H1)
  L-glutamate + acetyl-CoA = N-acetyl-L-glutamate + CoA + H(+) [RHEA:24292]
  N(2)-acetyl-L-ornithine + L-glutamate = N-acetyl-L-glutamate + L-ornithine [RHEA:15349]
Step 2 of 4: acetylglutamate kinase (EC 2.7.2.8). Genes: argB (DV520_08610, A0A3E2B2L2), argB (DV520_07765, A0A3E2B2X7)
  N-acetyl-L-glutamate + ATP = N-acetyl-L-glutamyl 5-phosphate + ADP [RHEA:14629]
Step 3 of 4: N-acetyl-gamma-glutamyl-phosphate reductase (EC 1.2.1.38). Genes: argC (DV520_08600, A0A3E2B2F4)
  N-acetyl-L-glutamate 5-semialdehyde + phosphate + NADP(+) = N-acetyl-L-glutamyl 5-phosphate + NADPH + H(+) [RHEA:21588]
Step 4 of 4: acetylornithine transaminase (EC 2.6.1.11). Genes: argD (DV520_08615, A0A3E2B2I6)
  N(2)-acetyl-L-ornithine + 2-oxoglutarate = N-acetyl-L-glutamate 5-semialdehyde + L-glutamate [RHEA:18049]

Sub-pathway: carbamoyl phosphate from bicarbonate
Step 1 of 1: carbamoyl-phosphate synthase (glutamine-hydrolyzing) (EC 6.3.5.5). Genes: carA (DV520_03960, A0A3E2B5A9)
  hydrogencarbonate + L-glutamine + 2 ATP + H2O = carbamoyl phosphate + L-glutamate + 2 ADP + phosphate + 2 H(+) [RHEA:18633]
  L-glutamine + H2O = L-glutamate + NH4(+) [RHEA:15889]
Step 1 of 1: carbamoyl-phosphate synthase (glutamine-hydrolyzing) (EC 6.3.5.5); carbamoyl-phosphate synthase (ammonia) (EC 6.3.4.16). Genes: dapF (DV520_03955, A0A3E2B543)
  hydrogencarbonate + L-glutamine + 2 ATP + H2O = carbamoyl phosphate + L-glutamate + 2 ADP + phosphate + 2 H(+) [RHEA:18633]
  hydrogencarbonate + NH4(+) + 2 ATP = carbamoyl phosphate + 2 ADP + phosphate + 2 H(+) [RHEA:18029]

Sub-pathway: L-arginine from L-ornithine and carbamoyl phosphate
Step 2 of 3: argininosuccinate synthase (EC 6.3.4.5). Genes: argG (DV520_10300, A0A3E2B1N2)
  L-citrulline + L-aspartate + ATP = 2-(N(omega)-L-arginino)succinate + AMP + diphosphate + H(+) [RHEA:10932]

Not placed at a step:
Other members. Genes: argH (DV520_10295, A0A3E2B1C3), argR (DV520_01470, A0A3E2B703)
